A KEGG organism pathway
Organism: Shewanella psychrophila (Prokaryotes > Bacteria > other Gammaproteobacteria > Shewanella)
Genes are placed on KEGG's reference pathway by orthology. The organism may not use every step.

Reaction sequence 1:
1. L-Aspartate => 4-Phospho-L-aspartate. ATP + L-Aspartate <=> ADP + 4-Phospho-L-aspartate (R00480, EC 2.7.2.4). Catalysed by aspartate kinase: Sps_04943; bifunctional aspartokinase / homoserine dehydrogenase 1: Sps_02407; bifunctional aspartokinase / homoserine dehydrogenase 2: Sps_02955.
2. 4-Phospho-L-aspartate => L-Aspartate 4-semialdehyde. L-Aspartate 4-semialdehyde + Orthophosphate + NADP+ <=> 4-Phospho-L-aspartate + NADPH + H+ (R02291, EC 1.2.1.11). Catalysed by aspartate-semialdehyde dehydrogenase: Sps_01758.
3. L-Aspartate 4-semialdehyde <=> L-Homoserine. L-Homoserine + NAD+ <=> L-Aspartate 4-semialdehyde + NADH + H+ (R01773, EC 1.1.1.3). Catalysed by bifunctional aspartokinase / homoserine dehydrogenase 1: Sps_02407; bifunctional aspartokinase / homoserine dehydrogenase 2: Sps_02955. Alternatively: L-Homoserine + NADP+ <=> L-Aspartate 4-semialdehyde + NADPH + H+ (R01775, EC 1.1.1.3). Catalysed by bifunctional aspartokinase / homoserine dehydrogenase 1: Sps_02407; bifunctional aspartokinase / homoserine dehydrogenase 2: Sps_02955.
4. L-Homoserine => O-Phospho-L-homoserine. ATP + L-Homoserine <=> ADP + O-Phospho-L-homoserine (R01771, EC 2.7.1.39). Catalysed by homoserine kinase: Sps_02406.
5. O-Phospho-L-homoserine => L-Threonine. O-Phospho-L-homoserine + H2O <=> L-Threonine + Orthophosphate (R01466, EC 4.2.3.1). Catalysed by threonine synthase: Sps_02405.

Reaction sequence 2:
1. 3-Phospho-D-glycerate <=> 3-Phosphonooxypyruvate. 3-Phospho-D-glycerate + NAD+ <=> 3-Phosphonooxypyruvate + NADH + H+ (R01513, EC 1.1.1.95). Catalysed by D-3-phosphoglycerate dehydrogenase / 2-oxoglutarate reductase: Sps_02853.
2. 3-Phosphonooxypyruvate <=> O-Phospho-L-serine. O-Phospho-L-serine + 2-Oxoglutarate <=> 3-Phosphonooxypyruvate + L-Glutamate (R04173, EC 2.6.1.52). Catalysed by phosphoserine aminotransferase: Sps_00813.
3. O-Phospho-L-serine => L-Serine. O-Phospho-L-serine + H2O <=> L-Serine + Orthophosphate (R00582, EC 3.1.3.3). Catalysed by phosphoserine phosphatase: Sps_04230.

Reaction sequence 3:
1. Choline => Betaine aldehyde. Choline + Acceptor <=> Betaine aldehyde + Reduced acceptor (R01025, EC 1.1.99.1). Catalysed by choline dehydrogenase: Sps_03537.
2. Betaine aldehyde => Betaine. Betaine aldehyde + NAD+ + H2O <=> Betaine + NADH + 2 H+ (R02565, EC 1.2.1.8). Catalysed by betaine-aldehyde dehydrogenase: Sps_03536. Alternatively: Betaine aldehyde + NADP+ + H2O <=> Betaine + NADPH + 2 H+ (R02566, EC 1.2.1.8). Catalysed by betaine-aldehyde dehydrogenase: Sps_03536.

Reaction sequence 4:
1. Glycine + Lipoylprotein <=> [Protein]-S8-aminomethyldihydrolipoyllysine + CO2 (R03425, EC 1.4.4.2). Catalysed by glycine cleavage system P protein (glycine dehydrogenase): Sps_00697, Sps_04848.
2. [Protein]-S8-aminomethyldihydrolipoyllysine + Tetrahydrofolate <=> Dihydrolipoylprotein + 5,10-Methylenetetrahydrofolate + Ammonia (R04125, EC 2.1.2.10). Catalysed by glycine cleavage system T protein (aminomethyltransferase): Sps_00691, Sps_04850.
3. Dihydrolipoylprotein => Lipoylprotein. Dihydrolipoylprotein + NAD+ <=> Lipoylprotein + NADH + H+ (R03815, EC 1.8.1.4). Catalysed by dihydrolipoyl dehydrogenase: Sps_05377.
4. From the substrate of step 2: Glycine + Tetrahydrofolate => Ammonia + 5,10-Methylenetetrahydrofolate. Glycine + Tetrahydrofolate + NAD+ <=> 5,10-Methylenetetrahydrofolate + Ammonia + CO2 + NADH + H+ (R01221, EC 1.4.1.27). Catalysed by glycine cleavage system P protein (glycine dehydrogenase): Sps_00697, Sps_04848; dihydrolipoyl dehydrogenase: Sps_05377; glycine cleavage system T protein (aminomethyltransferase): Sps_00691, Sps_04850; glycine cleavage system H protein: Sps_00696, Sps_04849.

Reaction sequence 5 (genes listed for only part of it):
1. Betaine => N,N-Dimethylglycine. Reaction R13016. No gene is listed for this step.
2. N,N-Dimethylglycine => Sarcosine. Reaction R01564 or R01565 or R13028. No gene is listed for this step.
3. Sarcosine => Glycine. Sarcosine + H2O + Oxygen <=> Glycine + Formaldehyde + Hydrogen peroxide (R00610, EC 1.5.3.1). Catalysed by sarcosine oxidase, subunit alpha: Sps_00704; sarcosine oxidase, subunit beta: Sps_00702; sarcosine oxidase, subunit delta: Sps_00703; sarcosine oxidase, subunit gamma: Sps_00705. Alternatively: Sarcosine + Tetrahydrofolate + Oxygen <=> Glycine + 5,10-Methylenetetrahydrofolate + Hydrogen peroxide (R12967, EC 1.5.3.24). Catalysed by sarcosine oxidase, subunit alpha: Sps_00704; sarcosine oxidase, subunit beta: Sps_00702; sarcosine oxidase, subunit delta: Sps_00703; sarcosine oxidase, subunit gamma: Sps_00705.
4. Glycine <=> L-Serine. 5,10-Methylenetetrahydrofolate + Glycine + H2O <=> Tetrahydrofolate + L-Serine (R00945, EC 2.1.2.1). Catalysed by glycine hydroxymethyltransferase: Sps_00695, Sps_00701, Sps_04127.
5. L-Serine => Pyruvate. L-Serine <=> Pyruvate + Ammonia (R00220, EC 4.3.1.17, 4.3.1.19). Catalysed by L-serine dehydratase: Sps_00694, Sps_01657, Sps_02652; threonine dehydratase: Sps_03123.

Further reactions:
L-Threonine <=> Glycine. L-Threonine <=> Glycine + Acetaldehyde (R00751, EC 4.1.2.48). Catalysed by threonine aldolase: Sps_02326.
Glycine <=> L-2-Amino-3-oxobutanoic acid. Acetyl-CoA + Glycine <=> CoA + L-2-Amino-3-oxobutanoic acid (R00371, EC 2.3.1.29). Catalysed by glycine C-acetyltransferase: Sps_00143.
Glycine <=> Glyoxylate. Glycine + 2-Oxoglutarate <=> Glyoxylate + L-Glutamate (R00372, EC 2.6.1.44). Catalysed by alanine-glyoxylate transaminase / serine-glyoxylate transaminase / serine-pyruvate transaminase: Sps_01093, Sps_03122.
Glycine <=> L-Allothreonine. L-Allothreonine <=> Glycine + Acetaldehyde (R06171, EC 4.1.2.48). Catalysed by threonine aldolase: Sps_02326.
L-Threonine => 2-Oxobutanoate. L-Threonine <=> 2-Oxobutanoate + Ammonia (R00996, EC 4.3.1.19). Catalysed by threonine dehydratase: Sps_03123.
L-Threonine => L-2-Amino-3-oxobutanoic acid. L-Threonine + NAD+ <=> L-2-Amino-3-oxobutanoic acid + NADH + H+ (R01465, EC 1.1.1.103). Catalysed by threonine 3-dehydrogenase: Sps_00142.
L-Serine <=> Hydroxypyruvate. L-Serine + Pyruvate <=> Hydroxypyruvate + L-Alanine (R00585, EC 2.6.1.51). Catalysed by alanine-glyoxylate transaminase / serine-glyoxylate transaminase / serine-pyruvate transaminase: Sps_01093, Sps_03122.
L-Serine <=> Glycine. L-Serine + Glyoxylate <=> Hydroxypyruvate + Glycine (R00588, EC 2.6.1.45). Catalysed by alanine-glyoxylate transaminase / serine-glyoxylate transaminase / serine-pyruvate transaminase: Sps_01093, Sps_03122.
L-Serine <=> D-Serine (R00589, EC 5.1.1.10). Catalysed by amino-acid racemase: Sps_01536.
D-Serine <=> Pyruvate. D-Serine <=> Pyruvate + Ammonia (R00221, EC 4.3.1.18). Catalysed by D-serine dehydratase: Sps_04143.
L-Serine => Phosphatidylserine. CDP-diacylglycerol + L-Serine <=> CMP + Phosphatidylserine (R01800, EC 2.7.8.8). Catalysed by CDP-diacylglycerol---serine O-phosphatidyltransferase: Sps_00827; CDP-diacylglycerol---serine O-phosphatidyltransferase: Sps_04394.
L-Serine => L-Tryptophan. L-Serine + Indoleglycerol phosphate <=> L-Tryptophan + D-Glyceraldehyde 3-phosphate + H2O (R02722, EC 4.2.1.20). Catalysed by tryptophan synthase alpha chain: Sps_01696; tryptophan synthase beta chain: Sps_01695.
D-Glycerate <=> Hydroxypyruvate. D-Glycerate + NAD+ <=> Hydroxypyruvate + NADH + H+ (R01388, EC 1.1.1.29). Catalysed by glycerate dehydrogenase: Sps_04636.
D-Glycerate => 2-Phospho-D-glycerate. D-Glycerate + ATP <=> 2-Phospho-D-glycerate + ADP (R08572, EC 2.7.1.165). Catalysed by glycerate 2-kinase: Sps_01937.
2-Phospho-D-glycerate <=> 3-Phospho-D-glycerate (R01518, EC 5.4.2.12). Catalysed by 2,3-bisphosphoglycerate-independent phosphoglycerate mutase: Sps_05625.

This pathway is Glycine, serine and threonine metabolism - Shewanella psychrophila.
KEGG pathway spsw00260
Class: Metabolism > Amino acid metabolism

Modules complete in this genome:
Serine biosynthesis, glycerate-3P => serine (M00020)
Threonine biosynthesis, aspartate => homoserine => threonine (M00018)
Betaine biosynthesis, choline => betaine (M00555)
Glycine cleavage system (M00621)
